One subsystem of EMBL GEMs Nitratiruptor tergarcus DSM 16512, a genome-scale metabolic model of Nitratiruptor tergarcus DSM 16512: 3 reactions and 2 genes.
The model file names no subsystems; reactions are grouped by the subsystem or pathway that their identifiers have in BiGG, VMH, KEGG or MetaCyc, so a group may be only a fragment of its pathway.

reaction | equation | compartment | EC | gene rule | PMID
Dihydroneopterin aldolase | Dihydroneopterin → Glycolaldehyde + 2 Amino 4 hydroxy 6 hydroxymethyl 7 8 dihydropteridine | cytosol | - | - | -
Dihydropteroate synthase | 4-Aminobenzoate + 2 Amino 4 hydroxy 6 hydroxymethyl 7 8 dihydropteridine → Dihydropteroate + H2O | cytosol | - | WP_084275635.1 | -
PABB | Chorismate + Ammonium → 4-amino-4-deoxychorismate + H2O | cytosol | 2.6.1.85 | WP_084275301.1 | -

Subsystem: Folate biosynthesis